Pentose phosphate pathway in Natrinema saccharevitans

Class: Carbohydrate degradation. Proteins placed by automatic annotation (unreviewed entries).

Sub-pathway: D-ribose 5-phosphate from D-ribulose 5-phosphate (non-oxidative stage)
Step 1 of 1: ribose-5-phosphate isomerase (EC 5.3.1.6). Genes: rpiA (A6E15_15930, A0A1S8B177)
  aldehydo-D-ribose 5-phosphate = D-ribulose 5-phosphate [RHEA:14657]

Sub-pathway: D-ribulose 5-phosphate from D-glucose 6-phosphate (oxidative stage)
Step 1 of 3: glucose-6-phosphate dehydrogenase [NAD(P)(+)] (EC 1.1.1.363). Genes: A6E15_13995 (A0A1S8AZQ3)
  D-glucose 6-phosphate + NAD(+) = 6-phospho-D-glucono-1,5-lactone + NADH + H(+) [RHEA:38215]

Not placed at a step:
Member: phosphogluconate dehydrogenase (NAD(+)-dependent, decarboxylating) (EC 1.1.1.343). Genes: A6E15_01300 (A0A1S8ASQ3)
  6-phospho-D-gluconate + NAD(+) = D-ribulose 5-phosphate + CO2 + NADH [RHEA:33023]
